RNA biosynthesis > transcriptional regulation > AP2/ERF  transcription factor superfamily > transcription factor (AP2-RAV)
Salvia bowleyana, MapMan bin assignment (PLAZA 5.0)

Identifier: 15.5.7.5
Parent bin: RNA biosynthesis > transcriptional regulation > AP2/ERF  transcription factor superfamily

Genes assigned to this bin (2):
- SalBow2G3230
- SalBow8G2438
